Pathway: Quorum sensing - Curtobacterium sp. BH-2-1-1
KEGG pathway cub02024
Organism: Curtobacterium sp. BH-2-1-1 (Prokaryotes > Bacteria > Actinomycetota > Curtobacterium)
The steps and any description are KEGG's general ones. This genome's genes are matched to them by orthology.
Class: Cellular Processes > Cellular community - prokaryotes

Quorum sensing (QS) is a regulatory system that allows bacteria to share information about cell density and adjust gene expression accordingly. All QS bacteria produce and release chemical signal molecules called autoinducers (AIs) that increase in concentration as a function of cell density. The most commonly studied AIs belong to one of the following three categories: acylated homoserine lactones, also referred to as AI-1, used by Gram-negative bacteria; peptide signals, used by Gram-positive bacteria; and AI-2, used by both Gram-negative and Gram-positive bacteria. QS can be divided into at least 4 steps: production of AIs by the bacterial cell; release of AIs, either actively or passively, into the surrounding environment; recognition of AIs by specific receptors; and leading to changes in gene regulation once they exceed a threshold concentration. The processes controlled by QS include virulence, competence, conjugation, antibiotic production, motility, sporulation, and biofilm formation.

## Genes
- BJK06_00255: anthranilate synthase component I [K01657; EC 4.1.3.27]
- BJK06_15505: 3-deoxy-7-phosphoheptulonate synthase [K01626; EC 2.5.1.54]
- BJK06_09775: hypothetical protein [K20262; EC 1.10.3.16]
- BJK06_08970: DNA-binding response regulator [K07667]
- BJK06_09990: ABC transporter substrate-binding protein [K02055]
- BJK06_10000: ABC transporter permease [K02053]
- BJK06_09995: ABC transporter permease [K02054]
- BJK06_10005: spermidine/putrescine ABC transporter ATP-binding protein [K02052]
- BJK06_09680: branched-chain amino acid ABC transporter permease [K01997]
- BJK06_09685: branched-chain amino acid ABC transporter permease [K01998]
- BJK06_09690: ABC transporter ATP-binding protein [K01995]
- BJK06_09695: ABC transporter ATP-binding protein [K01996]
- BJK06_09380: hypothetical protein [K20276]
- BJK06_02965: long-chain fatty acid--CoA ligase [K01897; EC 6.2.1.3]
- BJK06_11870: long-chain fatty acid--CoA ligase [K01897; EC 6.2.1.3]
- BJK06_15490: long-chain fatty acid--CoA ligase [K01897; EC 6.2.1.3]
- BJK06_14205: GTP cyclohydrolase II [K01497; EC 3.5.4.25]
- BJK06_14210: riboflavin biosynthesis protein RibD [K11752; EC 3.5.4.26, 1.1.1.193]
- BJK06_03500: ABC transporter substrate-binding protein [K15580]
- BJK06_03495: ABC transporter permease [K15581]
- BJK06_03490: peptide ABC transporter permease [K15582]
- BJK06_03485: ABC transporter ATP-binding protein [K10823]
- BJK06_00790: peptide ABC transporter substrate-binding protein [K02035]
- BJK06_02490: peptide ABC transporter substrate-binding protein [K02035]
- BJK06_04480: peptide ABC transporter substrate-binding protein [K02035]
- BJK06_05840: peptide ABC transporter substrate-binding protein [K02035]
- BJK06_06065: hypothetical protein [K02035]
- BJK06_06965: peptide ABC transporter substrate-binding protein [K02035]
- BJK06_12750: ABC transporter substrate-binding protein [K02035]
- BJK06_14935: peptide ABC transporter substrate-binding protein [K02035]
- BJK06_15930: peptide ABC transporter substrate-binding protein [K02035]
- BJK06_16310: peptide ABC transporter substrate-binding protein [K02035]
- BJK06_17070: hypothetical protein [K02035]
- BJK06_17335: peptide ABC transporter substrate-binding protein [K02035]
- BJK06_00795: ABC transporter permease [K02033]
- BJK06_02495: ABC transporter permease [K02033]
- BJK06_04490: peptide ABC transporter [K02033]
- BJK06_05835: peptide ABC transporter permease [K02033]
- BJK06_06960: diguanylate cyclase [K02033]
- BJK06_12765: peptide ABC transporter permease [K02033]
- BJK06_14940: peptide ABC transporter permease [K02033]
- BJK06_15935: peptide ABC transporter permease [K02033]
- BJK06_16295: peptide ABC transporter permease [K02033]
- BJK06_17075: ABC transporter permease [K02033]
- BJK06_17340: ABC transporter permease [K02033]
- BJK06_00800: peptide ABC transporter permease [K02034]
- BJK06_02500: peptide ABC transporter permease [K02034]
- BJK06_04485: peptide ABC transporter [K02034]
- BJK06_05830: peptide ABC transporter permease [K02034]
- BJK06_06955: peptide ABC transporter permease [K02034]
- BJK06_12760: peptide ABC transporter permease [K02034]
- BJK06_15940: peptide ABC transporter permease [K02034]
- BJK06_16300: peptide ABC transporter permease [K02034]
- BJK06_17080: peptide ABC transporter permease [K02034]
- BJK06_17345: peptide ABC transporter permease [K02034]
- BJK06_00805: ABC transporter ATP-binding protein [K02031]
- BJK06_02505: hypothetical protein [K02031]
- BJK06_04475: peptide ABC transporter ATP-binding protein [K02031]
- BJK06_05825: glutathione ABC transporter ATP-binding protein [K02031]
- BJK06_06950: glutathione ABC transporter ATP-binding protein [K02031]
- BJK06_12755: glutathione ABC transporter ATP-binding protein [K02031]
- BJK06_15945: glutathione ABC transporter ATP-binding protein [K02031]
- BJK06_15950: hypothetical protein [K02031]
- BJK06_16305: ABC transporter ATP-binding protein [K02031]
- BJK06_17085: hypothetical protein [K02031]
- BJK06_17350: peptide ABC transporter ATP-binding protein [K02031]
- BJK06_08120: membrane protein insertase YidC [K03217]
- BJK06_17495: hypothetical protein [K03217]
- BJK06_13840: preprotein translocase subunit SecE [K03073]
- BJK06_00050: preprotein translocase subunit SecG [K03075]
- BJK06_09495: preprotein translocase subunit SecY [K03076]
- BJK06_17575: hypothetical protein [K03210]
- BJK06_14705: preprotein translocase subunit SecA [K03070; EC 7.4.2.8]
- BJK06_01450: signal recognition particle-docking protein FtsY [K03110]
- BJK06_01425: signal recognition particle protein [K03106; EC 3.6.5.4]
